# Folate transport and metabolism - Poriferisphaera corsica
KEGG pathway pcor04981
Organism: Poriferisphaera corsica (Prokaryotes > Bacteria > Planctomycetota > Poriferisphaera)
The steps and any description are KEGG's general ones. This genome's genes are matched to them by orthology.
Class: Organismal Systems > Digestive system

[Genes]
KS4_30470: 5-formyltetrahydrofolate cyclo-ligase family protein [K01934; EC 6.3.3.2]
dfrA (KS4_08230): Dihydrofolate reductase [K00287; EC 1.5.1.3]
glyA (KS4_11490): Serine hydroxymethyltransferase [K00600; EC 2.1.2.1]
thyA (KS4_08280): Thymidylate synthase [K00560; EC 2.1.1.45]
metH (KS4_23030): Methionine synthase [K00548; EC 2.1.1.13]
